Chorismate biosynthesis in Brumimicrobium aurantiacum

Class: Metabolic intermediate biosynthesis. Proteins placed by automatic annotation (unreviewed entries).

Sub-pathway: chorismate from D-erythrose 4-phosphate and phosphoenolpyruvate
Step 3 of 7: 3-dehydroquinate dehydratase (EC 4.2.1.10). Genes: aroQ (DXU93_00830, A0A3E1F107)
  3-dehydroquinate = 3-dehydroshikimate + H2O [RHEA:21096]
Step 5 of 7: shikimate kinase (EC 2.7.1.71). Genes: aroK (DXU93_14120, A0A3E1EUF9)
  shikimate + ATP = 3-phosphoshikimate + ADP + H(+) [RHEA:13121]
Step 6 of 7: 3-phosphoshikimate 1-carboxyvinyltransferase (EC 2.5.1.19). Genes: aroA (DXU93_10400, A0A3E1EWM3)
  3-phosphoshikimate + phosphoenolpyruvate = 5-O-(1-carboxyvinyl)-3-phosphoshikimate + phosphate [RHEA:21256]
Step 7 of 7: chorismate synthase (EC 4.2.3.5). Genes: aroC (DXU93_03945, A0A3E1EZI2)
  5-O-(1-carboxyvinyl)-3-phosphoshikimate = chorismate + phosphate [RHEA:21020]
